Pathway: Calcium signaling pathway - Fulmarus glacialis (Northern fulmar)
KEGG pathway fga04020
Organism: Fulmarus glacialis (Northern fulmar) (Eukaryotes > Animals > Birds > other Neoaves)
The steps and any description are KEGG's general ones. This genome's genes are matched to them by orthology.
Class: Environmental Information Processing > Signal transduction

Ca2+ that enters the cell from the outside is a principal source of signal Ca2+. Entry of Ca2+ is driven by the presence of a large electrochemical gradient across the plasma membrane. Cells use this external source of signal Ca2+ by activating various entry channels with widely different properties. The voltage-operated channels (VOCs) are found in excitable cells and generate the rapid Ca2+ fluxes that control fast cellular processes. There are many other Ca2+-entry channels, such as the receptor-operated channels (ROCs), for example the NMDA (N-methyl-D-aspartate) receptors (NMDARs) that respond to glutamate. There also are second-messenger-operated channels (SMOCs) and store-operated channels (SOCs). The other principal source of Ca2+ for signalling is the internal stores that are located primarily in the endoplasmic/sarcoplasmic reticulum (ER/SR), in which inositol-1,4,5-trisphosphate receptors (IP3Rs) or ryanodine receptors (RYRs) regulate the release of Ca2+. The principal activator of these channels is Ca2+ itself and this process of Ca2+-induced Ca2+ release is central to the mechanism of Ca2+ signalling. Various second messengers or modulators also control the release of Ca2+. IP3, which is generated by pathways using different isoforms of phospholipase C (PLCbeta, delta, epsilon, gamma and zeta), regulates the IP3Rs. Cyclic ADP-ribose (cADPR) releases Ca2+ via RYRs. Nicotinic acid adenine dinucleotide phosphate (NAADP) may activate a distinct Ca2+ release mechanism on separate acidic Ca2+ stores. Ca2+ release via the NAADP-sensitive mechanism may also feedback onto either RYRs or IP3Rs. cADPR and NAADP are generated by CD38. This enzyme might be sensitive to the cellular metabolism, as ATP and NADH inhibit it. The influx of Ca2+ from the environment or release from internal stores causes a very rapid and dramatic increase in cytoplasmic calcium concentration, which has been widely exploited for signal transduction. Some proteins, such as troponin C (TnC) involved in muscle contraction, directly bind to and sense Ca2+. However, in other cases Ca2+ is sensed through intermediate calcium sensors such as calmodulin (CALM).

Interactions and regulation (reference wiring, genes placed by orthology)
* Key: -> activation, -| inhibition, => induced expression, =| repressed expression, --- binding, -+- dissociation, ..> indirect effect, -/- lost interaction, ... state change.
* SLC8A1/104073143 [SLC8A] is linked to Sodium cation and Calcium cation (relation type not given)
* Calcium cation is linked to PLCD1/PLCD4/104084198 [PLCD] and MCU (relation type not given)
* PLCD1/PLCD4/104084198 [PLCD] is linked to ITPR1/ITPR3 via D-myo-Inositol 1,4,5-trisphosphate
* PLCD1/PLCD4/104084198 [PLCD] is linked to 104075855 [PRKCA] via Diacylglycerol
* ITPR1/ITPR3 is linked to Calcium cation (relation type not given)
* 104075855 [PRKCA] is linked to Calcium cation (relation type not given)
* CHRM3 group (CHRM3, CHRM5, ADRB2, DRD1, HRH2, HTR5A, HTR6, ADORA2A, ADORA2B, GPR135, DRD5, 104077427 [HRH2], 104083792 [HTR5], 104072337 [HTR7], 104077076 [HTR7], 104070493 [DRD5]) -> GNAL
* GNAL -> ADCY7/ADCY9
* ADCY7/ADCY9 is linked to 104071103 [PKA] via 3',5'-Cyclic AMP
* 104071103 [PKA] -| PLN (phosphorylation)
* PLN -| 104079624 [ATP2A]/104082026 [ATP2A]
* 104079624 [ATP2A]/104082026 [ATP2A] is linked to Calcium cation (relation type not given)
* ATP2B1/104082462 [ATP2B]/104082893 [ATP2B] is linked to Calcium cation (relation type not given)
* STIM1/STIM2 -> ORAI1/ORAI2
* ORAI1/ORAI2 is linked to Calcium cation (relation type not given)
* SLN -| 104079624 [ATP2A]/104082026 [ATP2A]
* The complex of VDAC1/VDAC2/VDAC3 + 104074081 [PPIF] + 104071703 [SLC25A4S] group (104071703 [SLC25A4S], 104077890 [SLC25A4S], 104081171 [SLC25A4S], 104083939 [SLC25A4S]) is linked to Calcium cation (relation type not given)
* TNNC1/TNNC2 is linked to Calcium cation (relation type not given)
* CACNA1S/104072796 [CACNA1C]/104074873 [CACNA1D] is linked to Calcium cation (relation type not given)
* 104072818 [CACNA1B] is linked to Calcium cation (relation type not given)
* CACNA1G/CACNA1H/CACNA1I is linked to Calcium cation (relation type not given)
* CHRNA7 group (CHRNA7, GRIN1, GRIN2A, GRIN2C, P2RX1, P2RX4, P2RX5, P2RX7, 104074808 [CHRNA7], 104078350 [GRIN2B], 104082198 [P2RX6]) is linked to Calcium cation (relation type not given)
* PHKG1 group (PHKG1, PHKB, PHKA2, PHKA1) --- CALML4 group (CALML4, 104070762 [CALM], 104072075 [CALM], 104077660 [CALM])
* CALML4 group -> MYLK3/104075263 [MYLK]/104077649 [MYLK]; PDE1A
* CALML4 group is linked to Calcium cation (relation type not given)
* CALML4 group --- NOS1/NOS2
* PPP3CB/PPP3CC/PPP3R1 --- CALML4 group
* PPP3CB/PPP3CC/PPP3R1 -> NFATC1/NFATC3/104074447 [NFATC1]; 104075774 [TFEB] (dephosphorylation)
* CAMK1G group (CAMK1G, CAMK2D, 104079394 [CAMK1], 104078326 [CAMK2], 104083485 [CAMK2], 104082746 [CAMK4]) --- CALML4 group
* EGF group (EGF, PDGFA, PDGFB, PDGFC, PDGFD, FGF20, FGF6, FGF3, FGF16, FGF19, FGF23, VEGFA, VEGFD, VEGFC, NGF, HGF, GDNF, 104077941 [FGF1]) -> EGFR group (EGFR, PDGFRA, PDGFRB, FGFR3, FLT4, KDR, MET, RET, 104078878 [FGFR4], 104074793 [FLT1], 104079125 [FLT1])
* EGFR group -> PLCG1/PLCG2/104073699 [PLCG1]
* PLCG1/PLCG2/104073699 [PLCG1] is linked to ITPR1/ITPR3 via D-myo-Inositol 1,4,5-trisphosphate
* PLCG1/PLCG2/104073699 [PLCG1] is linked to 104075855 [PRKCA] via Diacylglycerol
* F2R group (F2R, BDKRB1, BDKRB2, CHRM2, CHRM3, ADRA1A, ADRA1B, ADRA1D, HRH1, HTR2B, HTR2C, HTR2A, AGTR1, GRPR, CCKAR, CXCR4, EDNRA, EDNRB, TACR2, OXTR, LHCGR, PTGER3, TBXA2R, PTAFR, TRHR, CYSLTR1, CYSLTR2, GRM1, GRM5, 104081012 [EDNRB], 104078226 [TACR1], 104075039 [AVPR1B], 104076768 [PTGFR], 104072612 [TRHR]) -> GNA11/104069271 [GNA14]
* GNA11/104069271 [GNA14] -> PLCB1/PLCB2/PLCB4
* PLCB1/PLCB2/PLCB4 is linked to ITPR1/ITPR3 via D-myo-Inositol 1,4,5-trisphosphate
* PLCB1/PLCB2/PLCB4 is linked to 104075855 [PRKCA] via Diacylglycerol
* PLCE1 is linked to ITPR1/ITPR3 via D-myo-Inositol 1,4,5-trisphosphate
* PLCE1 is linked to 104075855 [PRKCA] via Diacylglycerol
* PLCE1 is linked to 3',5'-Cyclic AMP (relation type not given)
* PLCZ1 is linked to ITPR1/ITPR3 via D-myo-Inositol 1,4,5-trisphosphate
* PLCZ1 is linked to 104075855 [PRKCA] via Diacylglycerol
* CASQ2 --- the complex of TRDN + ASPH/104080313 [ASPH]
* CD38 is linked to ATP and NADH (relation type not given)
* CD38 is linked to TPCN1/TPCN2 via Nicotinic acid adenine dinucleotide phosphate
* TPCN1/TPCN2 is linked to Calcium cation (relation type not given)
* 1-Phosphatidyl-1D-myo-inositol 3,5-bisphosphate is linked to TPCN1/TPCN2 and MCOLN1/MCOLN2/MCOLN3 (relation type not given)
* MCOLN1/MCOLN2/MCOLN3 is linked to Calcium cation (relation type not given)
* ITPKA is linked to Calcium cation (relation type not given)

Genes
* 104073143: sodium/calcium exchanger 3 [K05849]
* SLC8A1 (104080949): sodium/calcium exchanger 1 [K05849]
* ATP2B1 (104077821): plasma membrane calcium-transporting ATPase 1 isoform X1 [K05850; EC 7.2.2.10]
* 104082462: plasma membrane calcium-transporting ATPase 1-like [K05850; EC 7.2.2.10]
* 104082893: LOW QUALITY PROTEIN: plasma membrane calcium-transporting ATPase 2-like [K05850; EC 7.2.2.10]
* CHRM3 (104075636): muscarinic acetylcholine receptor M3 [K04131]
* CHRM5 (104072130): muscarinic acetylcholine receptor M5 [K04133]
* ADORA2A (104080593): adenosine receptor A2a [K04266]
* ADORA2B (104076070): adenosine receptor A2b [K04267]
* ADRB2 (104075681): beta-2 adrenergic receptor [K04142]
* DRD1 (104074166): D(1A) dopamine receptor [K04144]
* 104070493: D(1C) dopamine receptor-like [K05840]
* GPR135 (104070808): probable G-protein coupled receptor 135 [K05840]
* DRD5 (104076105): D(1B) dopamine receptor [K05840]
* 104077427: histamine H2 receptor-like [K04150]
* HRH2 (104083814): histamine H2 receptor [K04150]
* HTR5A (104082353): 5-hydroxytryptamine receptor 5A [K04161]
* 104083792: 5-hydroxytryptamine receptor 5A-like [K04161]
* HTR6 (104075113): 5-hydroxytryptamine receptor 6 [K04162]
* 104072337: 5-hydroxytryptamine receptor 7-like [K04163]
* 104077076: 5-hydroxytryptamine receptor 7-like [K04163]
* GNAL (104082680): guanine nucleotide-binding protein G(olf) subunit alpha [K04633]
* ADCY7 (104077549): adenylate cyclase type 7 [K08047; EC 4.6.1.1]
* ADCY9 (104073483): adenylate cyclase type 9 [K08049; EC 4.6.1.1]
* 104071103: cAMP-dependent protein kinase catalytic subunit beta [K04345; EC 2.7.11.11]
* PLN (104077499): cardiac phospholamban [K05852]
* SLN (104076594): sarcolipin [K22642]
* 104079624: LOW QUALITY PROTEIN: sarcoplasmic/endoplasmic reticulum calcium ATPase 2-like [K05853; EC 7.2.2.10]
* 104082026: LOW QUALITY PROTEIN: sarcoplasmic/endoplasmic reticulum calcium ATPase 3-like [K05853; EC 7.2.2.10]
* STIM1 (104081187): stromal interaction molecule 1 [K16059]
* STIM2 (104075832): stromal interaction molecule 2 [K18196]
* ORAI1 (104071960): calcium release-activated calcium channel protein 1 [K16056]
* ORAI2 (104084214): protein orai-2 [K16057]
* 104072796: voltage-dependent L-type calcium channel subunit alpha-1C [K04850]
* 104074873: voltage-dependent L-type calcium channel subunit alpha-1D [K04851]
* CACNA1S (104071045): voltage-dependent L-type calcium channel subunit alpha-1S [K04857]
* 104072818: voltage-dependent N-type calcium channel subunit alpha-1B-like [K04849]
* CACNA1G (104077228): voltage-dependent T-type calcium channel subunit alpha-1G [K04854]
* CACNA1H (104080872): voltage-dependent T-type calcium channel subunit alpha-1H [K04855]
* CACNA1I (104075464): voltage-dependent T-type calcium channel subunit alpha-1I [K04856]
* 104074808: neuronal acetylcholine receptor subunit alpha-7-like [K04809]
* CHRNA7 (104078397): neuronal acetylcholine receptor subunit alpha-7 [K04809]
* GRIN1 (104076614): LOW QUALITY PROTEIN: glutamate receptor ionotropic, NMDA 1 [K05208]
* GRIN2A (104083652): glutamate receptor ionotropic, NMDA 2A [K05209]
* 104078350: LOW QUALITY PROTEIN: glutamate receptor ionotropic, NMDA 2B-like [K05210]
* GRIN2C (104082870): glutamate receptor ionotropic, NMDA 2C [K05211]
* P2RX1 (104080882): P2X purinoceptor 1 [K05215]
* P2RX4 (104081678): P2X purinoceptor 4 [K05218]
* P2RX5 (104069541): P2X purinoceptor 5 [K05219]
* 104082198: P2X purinoceptor 6-like [K05221]
* P2RX7 (104082436): P2X purinoceptor 7 [K05220]
* TRDN (104076264): triadin [K23449]
* CASQ2 (104083585): calsequestrin-2 [K23445]
* ASPH (104075831): aspartyl/asparaginyl beta-hydroxylase [K00476; EC 1.14.11.16]
* 104080313: aspartyl/asparaginyl beta-hydroxylase-like [K00476; EC 1.14.11.16]
* CYSLTR1 (104074951): cysteinyl leukotriene receptor 1 [K04322]
* CYSLTR2 (104069612): cysteinyl leukotriene receptor 2 [K04323]
* CHRM2 (104073838): muscarinic acetylcholine receptor M2 [K04130]
* ADRA1A (104075786): alpha-1A adrenergic receptor [K04135]
* ADRA1B (104081010): alpha-1B adrenergic receptor [K04136]
* ADRA1D (104077201): alpha-1D adrenergic receptor [K04137]
* AGTR1 (104082616): type-1 angiotensin II receptor [K04166]
* EDNRA (104072968): endothelin-1 receptor isoform X1 [K04197]
* EDNRB (104076956): endothelin B receptor [K04198]
* 104081012: endothelin B receptor-like [K04198]
* F2R (104079386): proteinase-activated receptor 1 [K03914]
* GRM1 (104069295): metabotropic glutamate receptor 1 [K04603]
* GRM5 (104083784): metabotropic glutamate receptor 5 isoform X1 [K04604]
* GRPR (104082286): gastrin-releasing peptide receptor [K04169]
* HRH1 (104070186): histamine H1 receptor [K04149]
* HTR2B (104077440): 5-hydroxytryptamine receptor 2B [K04157]
* HTR2C (104079160): 5-hydroxytryptamine receptor 2C isoform X1 [K04157]
* HTR2A (104079907): 5-hydroxytryptamine receptor 2A [K04157]
* LHCGR (104070312): lutropin-choriogonadotropic hormone receptor [K04248]
* OXTR (104079531): LOW QUALITY PROTEIN: oxytocin receptor [K04229]
* 104075039: LOW QUALITY PROTEIN: vasopressin V1b receptor-like [K04227]
* PTAFR (104074634): platelet-activating factor receptor [K04279]
* PTGER3 (104073703): prostaglandin E2 receptor EP3 subtype [K04260]
* 104076768: LOW QUALITY PROTEIN: prostaglandin F2-alpha receptor-like [K04262]
* BDKRB1 (104075937): B1 bradykinin receptor [K03915]
* BDKRB2 (104069061): B2 bradykinin receptor [K03916]
* 104078226: substance-P receptor-like [K04222]
* TACR2 (104076893): substance-K receptor [K04223]
* TBXA2R (104076294): thromboxane A2 receptor [K04264]
* 104072612: thyrotropin-releasing hormone receptor-like [K04282]
* TRHR (104079759): thyrotropin-releasing hormone receptor [K04282]
* CCKAR (104082764): cholecystokinin receptor type A [K04194]
* CXCR4 (104072040): C-X-C chemokine receptor type 4 [K04189]
* GNA11 (104071101): guanine nucleotide-binding protein subunit alpha-11 isoform X1 [K04635]
* 104069271: guanine nucleotide-binding protein subunit alpha-14 [K04636]
* EGF (104075495): pro-epidermal growth factor [K04357]
* PDGFA (104071632): platelet-derived growth factor subunit A [K04359]
* PDGFB (104076300): platelet-derived growth factor subunit B [K17386]
* PDGFC (104078564): platelet-derived growth factor C [K05450]
* PDGFD (104084122): platelet-derived growth factor D [K05450]
* 104077941: fibroblast growth factor 1 [K18496]
* FGF20 (104069492): fibroblast growth factor 20 [K04358]
* FGF6 (104073539): fibroblast growth factor 6 [K04358]
* FGF3 (104077054): fibroblast growth factor 3 [K04358]
* FGF16 (104082901): fibroblast growth factor 16 [K04358]
* FGF19 (104078345): fibroblast growth factor 19 [K22603]
* FGF23 (104073540): fibroblast growth factor 23 [K22428]
* VEGFA (104077994): vascular endothelial growth factor A [K05448]
* VEGFD (104071214): vascular endothelial growth factor D [K05449]
* VEGFC (104083415): vascular endothelial growth factor C [K05449]
* NGF (104078792): beta-nerve growth factor [K02582]
* HGF (104083389): hepatocyte growth factor [K05460]
* GDNF (104082660): glial cell line-derived neurotrophic factor isoform X1 [K05452]
* EGFR (104079920): epidermal growth factor receptor [K04361; EC 2.7.10.1]
* PDGFRA (104075470): platelet-derived growth factor receptor alpha [K04363; EC 2.7.10.1]
* PDGFRB (104074292): platelet-derived growth factor receptor beta [K05089; EC 2.7.10.1]
* FGFR3 (104075917): fibroblast growth factor receptor 3 [K05094; EC 2.7.10.1]
* 104078878: fibroblast growth factor receptor 4-like [K05095; EC 2.7.10.1]
* 104074793: LOW QUALITY PROTEIN: vascular endothelial growth factor receptor 1-like [K05096; EC 2.7.10.1]
* 104079125: vascular endothelial growth factor receptor kdr-like [K05096; EC 2.7.10.1]
* FLT4 (104069753): vascular endothelial growth factor receptor 3 isoform X1 [K05097; EC 2.7.10.1]
* KDR (104073638): LOW QUALITY PROTEIN: vascular endothelial growth factor receptor 2 [K05098; EC 2.7.10.1]
* MET (104083304): hepatocyte growth factor receptor [K05099; EC 2.7.10.1]
* RET (104079463): proto-oncogene tyrosine-protein kinase receptor Ret [K05126; EC 2.7.10.1]
* PLCD1 (104076276): 1-phosphatidylinositol 4,5-bisphosphate phosphodiesterase delta-1 [K05857; EC 3.1.4.11]
* PLCD4 (104076608): 1-phosphatidylinositol 4,5-bisphosphate phosphodiesterase delta-4 [K05857; EC 3.1.4.11]
* 104084198: 1-phosphatidylinositol 4,5-bisphosphate phosphodiesterase delta-3-like [K05857; EC 3.1.4.11]
* PLCB1 (104076458): 1-phosphatidylinositol 4,5-bisphosphate phosphodiesterase beta-1 [K05858; EC 3.1.4.11]
* PLCB2 (104082028): 1-phosphatidylinositol 4,5-bisphosphate phosphodiesterase beta-2 [K05858; EC 3.1.4.11]
* PLCB4 (104083314): 1-phosphatidylinositol 4,5-bisphosphate phosphodiesterase beta-4 isoform X1 [K05858; EC 3.1.4.11]
* 104073699: 1-phosphatidylinositol 4,5-bisphosphate phosphodiesterase gamma-1-like [K01116; EC 3.1.4.11]
* PLCG1 (104077745): 1-phosphatidylinositol 4,5-bisphosphate phosphodiesterase gamma-1 [K01116; EC 3.1.4.11]
* PLCG2 (104079549): 1-phosphatidylinositol 4,5-bisphosphate phosphodiesterase gamma-2 [K05859; EC 3.1.4.11]
* PLCE1 (104079049): 1-phosphatidylinositol 4,5-bisphosphate phosphodiesterase epsilon-1 [K05860; EC 3.1.4.11]
* PLCZ1 (104079684): 1-phosphatidylinositol 4,5-bisphosphate phosphodiesterase zeta-1 [K05861; EC 3.1.4.11]
* ITPR1 (104077337): inositol 1,4,5-trisphosphate receptor type 1 [K04958]
* ITPR3 (104076543): inositol 1,4,5-trisphosphate receptor type 3 [K04960]
* CD38 (104080203): ADP-ribosyl cyclase/cyclic ADP-ribose hydrolase 1 [K01242; EC 3.2.2.6, 2.4.99.20]
* TPCN1 (104083895): two pore calcium channel protein 1 [K16896]
* TPCN2 (104080363): two pore calcium channel protein 2 [K14077]
* MCOLN1 (104079547): LOW QUALITY PROTEIN: mucolipin-1 [K04992]
* MCOLN2 (104079184): mucolipin-2 [K04993]
* MCOLN3 (104069948): mucolipin-3 [K04994]
* MCU (104073827): LOW QUALITY PROTEIN: calcium uniporter protein, mitochondrial [K20858]
* VDAC1 (104070955): voltage-dependent anion-selective channel protein 1 [K05862]
* VDAC2 (104072659): voltage-dependent anion-selective channel protein 2 isoform X1 [K15040]
* VDAC3 (104071991): voltage-dependent anion-selective channel protein 3 isoform X1 [K15041]
* 104071703: ADP/ATP translocase 3 [K05863]
* 104077890: LOW QUALITY PROTEIN: ADP/ATP translocase 4-like [K05863]
* 104081171: ADP/ATP translocase 2 [K05863]
* 104083939: ADP/ATP translocase 1-like [K05863]
* 104074081: peptidyl-prolyl cis-trans isomerase F, mitochondrial [K09565; EC 5.2.1.8]
* TNNC1 (104080479): troponin C, slow skeletal and cardiac muscles isoform X1 [K05865]
* TNNC2 (104081529): troponin C, skeletal muscle [K12042]
* 104070762: calmodulin-alpha-like [K02183]
* 104072075: calmodulin [K02183]
* 104077660: calmodulin [K02183]
* CALML4 (104079147): calmodulin-like protein 4 [K02183]
* PHKG1 (104079540): phosphorylase b kinase gamma catalytic chain, skeletal muscle/heart isoform isoform X1 [K00871; EC 2.7.11.19]
* PHKB (104072647): LOW QUALITY PROTEIN: phosphorylase b kinase regulatory subunit beta [K07190]
* PHKA2 (104075240): phosphorylase b kinase regulatory subunit alpha, liver isoform [K07190]
* PHKA1 (104084049): phosphorylase b kinase regulatory subunit alpha, skeletal muscle isoform [K07190]
* 104075263: myosin light chain kinase, smooth muscle [K00907; EC 2.7.11.18]
* 104077649: myosin light chain kinase 2, skeletal/cardiac muscle-like [K00907; EC 2.7.11.18]
* MYLK3 (104079246): myosin light chain kinase 3 [K00907; EC 2.7.11.18]
* CAMK1G (104077168): calcium/calmodulin-dependent protein kinase type 1G [K08794; EC 2.7.11.17]
* 104079394: calcium/calmodulin-dependent protein kinase type 1D-like [K08794; EC 2.7.11.17]
* CAMK2D (104074493): calcium/calmodulin-dependent protein kinase type II subunit delta [K04515; EC 2.7.11.17]
* 104078326: calcium/calmodulin-dependent protein kinase type II subunit alpha [K04515; EC 2.7.11.17]
* 104083485: calcium/calmodulin-dependent protein kinase type II subunit gamma-like [K04515; EC 2.7.11.17]
* 104082746: calcium/calmodulin-dependent protein kinase type IV-like [K05869; EC 2.7.11.17]
* PPP3CB (104071192): serine/threonine-protein phosphatase 2B catalytic subunit beta isoform isoform X1 [K04348; EC 3.1.3.16]
* PPP3CC (104079164): serine/threonine-protein phosphatase 2B catalytic subunit gamma isoform [K04348; EC 3.1.3.16]
* PPP3R1 (104071311): calcineurin subunit B type 1 [K06268]
* 104075774: LOW QUALITY PROTEIN: transcription factor EB-like [K15590]
* NFATC1 (104070506): nuclear factor of activated T-cells, cytoplasmic 1 [K04446]
* 104074447: LOW QUALITY PROTEIN: nuclear factor of activated T-cells, cytoplasmic 1-like [K04446]
* NFATC3 (104079345): nuclear factor of activated T-cells, cytoplasmic 3 [K17333]
* NOS1 (104079195): nitric oxide synthase, brain [K13240; EC 1.14.13.39]
* NOS2 (104075862): nitric oxide synthase, inducible [K13241; EC 1.14.13.39]
* PDE1A (104073091): calcium/calmodulin-dependent 3',5'-cyclic nucleotide phosphodiesterase 1A [K13755; EC 3.1.4.17]
* ITPKA (104070543): inositol-trisphosphate 3-kinase A [K00911; EC 2.7.1.127]
* 104075855: protein kinase C alpha type [K02677; EC 2.7.11.13]
